Gluconeogenesis in Labeo rohita

Class: Carbohydrate biosynthesis. Proteins placed by automatic annotation (unreviewed entries).

Member: phosphoenolpyruvate carboxykinase (GTP) (EC 4.1.1.32). Genes: ROHU_018390 (A0A498NC69)
  oxaloacetate + GTP = phosphoenolpyruvate + GDP + CO2 [RHEA:10388]
  L-seryl-[protein] + GTP = O-phospho-L-seryl-[protein] + GDP + H(+) [RHEA:64020]
Member: fructose-bisphosphatase (EC 3.1.3.11). Genes: ROHU_005286 (A0A498N7A4), ROHU_004154 (A0A498NQC6), ROHU_004155 (A0A498NRE8)
  beta-D-fructose 1,6-bisphosphate + H2O = beta-D-fructose 6-phosphate + phosphate [RHEA:11064]
Member: glucose-6-phosphatase (EC 3.1.3.9). Genes: ROHU_029731 (A0A498LY01), ROHU_029732 (A0A498M446)
  D-glucose 6-phosphate + H2O = D-glucose + phosphate [RHEA:16689]
Member: triose-phosphate isomerase (EC 5.3.1.1); methylglyoxal synthase (EC 4.2.3.3). Genes: ROHU_019468 (A0A498N8T4)
  D-glyceraldehyde 3-phosphate = dihydroxyacetone phosphate [RHEA:18585]
  dihydroxyacetone phosphate = methylglyoxal + phosphate [RHEA:17937]
Other members. Genes: ROHU_005767 (A0A498MVQ8), ROHU_020910 (A0A498N0Y6)
